A KEGG organism pathway
Organism: Phreatobacter cathodiphilus (Prokaryotes > Bacteria > Alphaproteobacteria > Phreatobacter)
Derived from the reference map by orthology, which does not show that the pathway is active here.

Genes
  rpoB (C6569_06090): DNA-directed RNA polymerase subunit beta [K03043; EC 2.7.7.6]
  rpoC (C6569_06095): DNA-directed RNA polymerase subunit beta' [K03046; EC 2.7.7.6]
  C6569_06250: DNA-directed RNA polymerase subunit alpha [K03040; EC 2.7.7.6]
  C6569_05510: DNA-directed RNA polymerase subunit omega [K03060; EC 2.7.7.6]

This pathway is RNA polymerase - Phreatobacter cathodiphilus.
KEGG pathway phr03020
Class: Genetic Information Processing > Transcription
